Organism: Rattus norvegicus (translated from human by orthology)
Evidence: text mining, prediction, high-throughput screens or automatic expansion of pathway diagrams; not curated as such by hand

Text-mined or predicted regulation:
Transcription factors without a cited paper, each regulates transcription of [this gene product]: A0A8I5ZMQ8, Egr1, Ets1, Spi1 [PAZAR, DoRothEA confidence D]; Adnp, Mynn, Smad1, Thap1 [ReMap, DoRothEA confidence D]; Six5 [ENCODE-proximal]

Target: Ncln
Identifier: A0A0H2UHD9